Photosystem I in Allomuricauda ruestringensis DSM 13258

Genome GCF_000224085.1 (Bacteroidota); 2 of 17 orthologous groups present.

- Ycf3, Photosystem I assembly protein Ycf3, contains TPR repeats (COG5713): MURRU_RS04430 (WP_014032223.1, 456 aa)
- Ycf37, Photosystem I assembly protein Ycf37, contains TPR repeats (COG5714): MURRU_RS05820 (WP_041801354.1, 252 aa), MURRU_RS07445 (WP_245545072.1, 636 aa), MURRU_RS16360 (WP_014034601.1, 481 aa)
Not found in this genome: PsaA (COG5701), PsaB (COG5702), PsaC (COG5703), PsaD (COG5704), PsaE (COG5705), PsaF (COG5706), PsaI (COG5707), PsaJ (COG5708), PsaK (COG5709), PsaL (COG5710), PsaM (COG5711), Ycf4 (COG5712), Ycf33 (COG5715), LHCA5 (COG5743), PsaX (COG5745)
